A KEGG organism pathway
Organism: Balaenoptera acutorostrata scammoni (minke whale) (Eukaryotes > Animals > Mammals > Artiodactyla)
The steps and any description are KEGG's general ones. This genome's genes are matched to them by orthology.

## Interactions and regulation (reference wiring, genes placed by orthology)
* Key: -> activation, -| inhibition, => induced expression, =| repressed expression, --- binding, -+- dissociation, ..> indirect effect, -/- lost interaction, ... state change.
* Ethanol -| GRIN1 group (GRIN1, GRIN2A, GRIN2B, GRIN2C, GRIN2D, GRIN3A, GRIN3B)
* HDAC1 group (HDAC1, HDAC2, HDAC3, HDAC5, HDAC4, HDAC6, HDAC7, HDAC8, HDAC9, HDAC10, HDAC11, 103000794 [HDAC1_2]) --- the complex of 102997204 [H2A] group (102997204 [H2A], 102998434 [H2A], 103000781 [H2A], 103002265 [H2A], 103002779 [H2A], 103003484 [H2A], 103003770 [H2A], 103006229 [H2A], 103008541 [H2A], 103009613 [H2A], 103010485 [H2A], 103011068 [H2A], 103011638 [H2A], 103015848 [H2A], 103017252 [H2A], 103017514 [H2A], 103018010 [H2A], 103018418 [H2A], 103018846 [H2A], 103019059 [H2A], 103019280 [H2A], 103019303 [H2A], 103019385 [H2A], 103019656 [H2A], 103020116 [H2A]) + 102997897 [H2B] group (102997897 [H2B], LOC102998612, LOC102998884, LOC103000493, LOC103002676, LOC103002948, LOC103003205, LOC103004037, LOC103005469, LOC103010190, LOC103010782, LOC103015570, LOC103016974, LOC103017256, LOC103018003, LOC103018292, LOC103018297, LOC103018579, LOC103019119, LOC103019413, LOC103019568, LOC103019838, LOC103020690, LOC130708588)
* HAT1 --- the complex of 102997494 [H4] group (102997494 [H4], 102997883 [H4], 102999720 [H4], 103000003 [H4], 103004316 [H4], 103016424 [H4]) + H3-4 group (H3-4, 102997511 [H3], 102998156 [H3], 103000311 [H3], 103008837 [H3], 103009128 [H3], 103010562 [H3], 103010675 [H3], 103011144 [H3], 103011346 [H3], 103014184 [H3], 103017106 [H3], 103017730 [H3], 103019017 [H3], 103020394 [H3], 103020402 [H3])
* Dopamine -> DRD2; DRD1
* DRD2 -> GNAI3 group (GNAI3, GNAI2, GNAI1, GNAO1, GNB1, GNB2, GNB3, GNB4, GNB5, GNG2, GNG4, GNG5, GNG7, GNG8, GNG11, GNG12, GNG13, GNGT1, LOC103000822, LOC114237263, LOC114238276)
* GNAI3 group -> ADCY5
* ADCY5 -> 3',5'-Cyclic AMP
* 3',5'-Cyclic AMP -> PRKACA/PRKACB
* PRKACA/PRKACB -> CREB1 group (CREB1, ATF2, ATF4, CREB3L2, CREB3, CREB3L4, CREB3L1, CREB3L3, CREB5, ATF6B) (phosphorylation)
* CREB1 group => CRH; NPY; BDNF
* BDNF -> NTRK2
* DRD1 -> GNAS/103004158 [GNAS]
* GNAS/103004158 [GNAS] -> ADCY5
* Ethanol -| SLC29A2/SLC29A1/SLC29A3
* Adenosine -> ADORA2A/ADORA2B
* ADORA2A/ADORA2B -> GNAS/103004158 [GNAS]
* SOS1/SOS2 -> HRAS/KRAS/NRAS
* HRAS/KRAS/NRAS -> ARAF/BRAF/RAF1
* ARAF/BRAF/RAF1 -> MAP2K1 (phosphorylation)
* MAP2K1 -> MAPK1/MAPK3 (phosphorylation)
* MAPK1/MAPK3 => PDYN (indirect effect)
* CALML4 group (CALML4, CALM2, CALM1, CALM3) -> CAMKK1/CAMKK2; HRAS/KRAS/NRAS
* MAPK1/MAPK3 -> CREB1 group (indirect effect)
* CREB1 group => FOSB
* CAMKK1/CAMKK2 -> CAMK4
* CAMK4 -> CREB1 group (phosphorylation)
* PKIA -| PRKACA/PRKACB
* PRKACA/PRKACB -> PPP1R1B; GRIN1 group (phosphorylation)
* PPP1R1B -| PPP1CB group (PPP1CB, PPP1CA, PPP1CC, 103008250 [PPP1C])
* PPP1CB group -| GRIN1 group (dephosphorylation)

## Genes
* MAOB (103019850): monoamine oxidase B [K00274; EC 1.4.3.4]
* MAOA (103020125): monoamine oxidase A [K00274; EC 1.4.3.4]
* TH (103020745): tyrosine hydroxylase [K00501; EC 1.14.16.2]
* CAMKK1 (103009409): calcium/calmodulin dependent protein kinase kinase 1 [K00908; EC 2.7.11.17]
* DDC (102999539): dopa decarboxylase [K01593; EC 4.1.1.28, 4.1.1.105]
* CALML4 (102997439): calmodulin like 4 [K02183]
* CALM2 (103000595): calmodulin 2 [K02183]
* CALM1 (103001836): calmodulin 1 [K02183]
* CALM3 (103021089): calmodulin 3 [K02183]
* HRAS (103006545): HRas proto-oncogene, GTPase [K02833]
* SOS1 (102999196): SOS Ras/Rac guanine nucleotide exchange factor 1 [K03099]
* SOS2 (103019365): SOS Ras/Rho guanine nucleotide exchange factor 2 [K03099]
* DRD1 (103009568): dopamine receptor D1 [K04144]
* DRD2 (103014709): dopamine receptor D2 [K04145]
* ADORA2A (103008149): adenosine A2a receptor [K04266]
* ADORA2B (102998682): adenosine A2b receptor [K04267]
* PRKACA (103000011): protein kinase cAMP-activated catalytic subunit alpha [K04345; EC 2.7.11.11]
* PRKACB (103008319): protein kinase cAMP-activated catalytic subunit beta [K04345; EC 2.7.11.11]
* GNG12 (114236417): guanine nucleotide-binding protein G(I)/G(S)/G(O) subunit gamma-12 [K04347]
* BDNF (103017938): brain derived neurotrophic factor [K04355]
* NTRK2 (103020777): neurotrophic receptor tyrosine kinase 2 [K04360; EC 2.7.10.1]
* GRB2 (103010512): growth factor receptor bound protein 2 [K04364]
* BRAF (103002372): B-Raf proto-oncogene, serine/threonine kinase [K04365; EC 2.7.11.1]
* RAF1 (103014337): Raf-1 proto-oncogene, serine/threonine kinase [K04366; EC 2.7.11.1]
* MAP2K1 (103017381): mitogen-activated protein kinase kinase 1 [K04368; EC 2.7.12.2]
* MAPK1 (102999619): mitogen-activated protein kinase 1 [K04371; EC 2.7.11.24]
* MAPK3 (103002590): mitogen-activated protein kinase 3 [K04371; EC 2.7.11.24]
* ATF4 (103017770): activating transcription factor 4 [K04374]
* ATF2 (102999133): activating transcription factor 2 [K04450]
* GNAO1 (103011674): G protein subunit alpha o1 [K04534]
* GNB1 (103006513): G protein subunit beta 1 [K04536]
* GNB2 (103000308): G protein subunit beta 2 [K04537]
* GNB4 (103001811): G protein subunit beta 4 [K04538]
* GNB5 (103000160): G protein subunit beta 5 [K04539]
* GNG4 (103019275): G protein subunit gamma 4 [K04541]
* LOC103000822 (103000822): guanine nucleotide-binding protein G(I)/G(S)/G(O) subunit gamma-5 [K04542]
* GNG5 (103010553): guanine nucleotide-binding protein G(I)/G(S)/G(O) subunit gamma-5 [K04542]
* LOC114237263 (114237263): guanine nucleotide-binding protein G(I)/G(S)/G(O) subunit gamma-5 [K04542]
* LOC114238276 (114238276): guanine nucleotide-binding protein G(I)/G(S)/G(O) subunit gamma-5 [K04542]
* GNG7 (103017244): G protein subunit gamma 7 [K04543]
* GNG8 (102997635): G protein subunit gamma 8 [K04544]
* GNG11 (103007358): G protein subunit gamma 11 [K04546]
* GNG13 (103016707): G protein subunit gamma 13 [K04547]
* GNGT1 (103007657): G protein subunit gamma transducin 1 [K04548]
* GNAI3 (103008589): G protein subunit alpha i3 [K04630]
* GNAI2 (103010531): G protein subunit alpha i2 [K04630]
* GNAI1 (103017385): G protein subunit alpha i1 [K04630]
* 103004158: neuroendocrine secretory protein 55-like [K04632]
* GNAS (103004432): GNAS complex locus [K04632]
* SLC6A3 (103002528): solute carrier family 6 member 3 [K05036]
* GRIN1 (103001022): glutamate ionotropic receptor NMDA type subunit 1 [K05208]
* GRIN2A (103006151): glutamate ionotropic receptor NMDA type subunit 2A [K05209]
* GRIN2B (102999259): glutamate ionotropic receptor NMDA type subunit 2B [K05210]
* GRIN2C (103008767): glutamate ionotropic receptor NMDA type subunit 2C [K05211]
* GRIN2D (103006149): glutamate ionotropic receptor NMDA type subunit 2D [K05212]
* GRIN3A (103009886): glutamate ionotropic receptor NMDA type subunit 3A [K05213]
* GRIN3B (103016685): glutamate ionotropic receptor NMDA type subunit 3B [K05214]
* NPY (103000890): neuropeptide Y [K05232]
* CRH (103001590): corticotropin releasing hormone [K05256]
* CAMK4 (102998672): calcium/calmodulin dependent protein kinase IV [K05869; EC 2.7.11.17]
* CREB1 (103017577): cAMP responsive element binding protein 1 [K05870]
* HDAC1 (102998477): histone deacetylase 1 [K06067; EC 3.5.1.98]
* 103000794: probable histone deacetylase 1-B-like [K06067; EC 3.5.1.98]
* HDAC2 (103015711): histone deacetylase 2 [K06067; EC 3.5.1.98]
* PPP1CB (103000500): protein phosphatase 1 catalytic subunit beta [K06269; EC 3.1.3.16]
* 103008250: serine/threonine-protein phosphatase PP1-gamma catalytic subunit B-like [K06269; EC 3.1.3.16]
* PPP1CA (103008309): protein phosphatase 1 catalytic subunit alpha [K06269; EC 3.1.3.16]
* PPP1CC (103017316): protein phosphatase 1 catalytic subunit gamma [K06269; EC 3.1.3.16]
* SHC1 (103015382): SHC adaptor protein 1 [K06279]
* CAMKK2 (103001613): calcium/calmodulin dependent protein kinase kinase 2 [K07359; EC 2.7.11.17]
* GNB3 (103008105): G protein subunit beta 3 [K07825]
* GNG2 (103004854): G protein subunit gamma 2 [K07826]
* KRAS (103015457): KRAS proto-oncogene, GTPase [K07827]
* NRAS (103004931): neuroblastoma RAS viral oncogene homolog [K07828]
* ADCY5 (103006764): adenylate cyclase 5 [K08045; EC 4.6.1.1]
* SLC18A2 (103000979): solute carrier family 18 member A2 [K08155]
* SLC18A1 (103003968): solute carrier family 18 member A1 [K08155]
* ARAF (103020975): A-Raf proto-oncogene, serine/threonine kinase [K08845; EC 2.7.11.1]
* FOSB (103011108): FosB proto-oncogene, AP-1 transcription factor subunit [K09029]
* CREB5 (103009193): cAMP responsive element binding protein 5 [K09047]
* CREB3L2 (102999898): cAMP responsive element binding protein 3 like 2 [K09048]
* CREB3 (103001736): cAMP responsive element binding protein 3 [K09048]
* CREB3L4 (103003868): cAMP responsive element binding protein 3 like 4 [K09048]
* CREB3L1 (103007680): cAMP responsive element binding protein 3 like 1 [K09048]
* CREB3L3 (103018056): cAMP responsive element binding protein 3 like 3 [K09048]
* ATF6B (103014625): activating transcription factor 6 beta [K09049]
* 102997204: histone H2A.J-like [K11251]
* 102998434: histone H2A type 1-like [K11251]
* 103000781: histone H2A type 3-like [K11251]
* 103002265: core histone macro-H2A.1-like [K11251]
* 103002779: histone H2A.V-like [K11251]
* 103003484: histone H2A type 1-like [K11251]
* 103003770: histone H2A type 1-J-like [K11251]
* 103006229: histone H2A type 1-A-like [K11251]
* 103008541: histone H2A type 1-like [K11251]
* 103009613: histone H2A type 1-like [K11251]
* 103010485: histone H2A type 1-like [K11251]
* 103011068: histone H2A type 1-J-like [K11251]
* 103011638: histone H2A type 1-like [K11251]
* 103015848: histone H2A type 1-like [K11251]
* 103017252: histone H2A type 1-C-like [K11251]
* 103017514: histone H2AX-like [K11251]
* 103018010: histone H2A type 2-A-like [K11251]
* 103018418: histone H2A-Bbd type 2/3-like [K11251]
* 103018846: histone H2A type 2-A-like [K11251]
* 103019059: core histone macro-H2A.2-like [K11251]
* 103019280: histone H2A.Z-like [K11251]
* 103019303: histone H2A type 1-like [K11251]
* 103019385: histone H2A.J-like [K11251]
* 103019656: histone H2A type 2-B-like [K11251]
* 103020116: histone H2A type 1-like [K11251]
* 102997897: histone H2B.3, sperm-like [K11252]
* LOC102998612 (102998612): histone H2B [K11252]
* LOC102998884 (102998884): histone H2B type 1-L-like [K11252]
* LOC103000493 (103000493): histone H2B type 3-B-like [K11252]
* LOC103002676 (103002676): histone H2B type 1-A-like [K11252]
* LOC103002948 (103002948): histone H2B type 1-A-like [K11252]
* LOC103003205 (103003205): histone H2B type 1-J-like [K11252]
* LOC103004037 (103004037): histone H2B type 1-K-like [K11252]
* LOC103005469 (103005469): histone H2B type F-M-like [K11252]
* LOC103010190 (103010190): histone H2B type 1-N-like [K11252]
* LOC103010782 (103010782): histone H2B type 2-F-like [K11252]
* LOC103015570 (103015570): histone H2B type 1-B-like [K11252]
* LOC103016974 (103016974): histone H2B type 1-like [K11252]
* LOC103017256 (103017256): histone H2B type 2-F-like [K11252]
* LOC103018003 (103018003): histone H2B type 1-M-like [K11252]
* LOC103018292 (103018292): histone H2B type 1-M-like [K11252]
* LOC103018297 (103018297): histone H2B type 2-E-like [K11252]
* LOC103018579 (103018579): histone H2B type 2-E-like [K11252]
* LOC103019119 (103019119): histone H2B type 2-E-like [K11252]
* LOC103019413 (103019413): histone H2B-like [K11252]
* LOC103019568 (103019568): histone H2B type 1-like [K11252]
* LOC103019838 (103019838): histone H2B type 1-like [K11252]
* LOC103020690 (103020690): histone H2B [K11252]
* LOC130708588 (130708588): histone H2B [K11252]
* 102997511: histone H3-like [K11253]
* 102998156: uncharacterized LOC102998156 [K11253]
* 103000311: histone H3.3-like [K11253]
* H3-4 (103001056): histone H3.1-like [K11253]
* 103008837: histone H3.1-like [K11253]
* 103009128: histone H3.1-like [K11253]
* 103010562: histone H3.3-like [K11253]
* 103010675: histone H3-like centromeric protein cid-like [K11253]
* 103011144: histone H3.3-like [K11253]
* 103011346: histone H3.1-like [K11253]
* 103014184: histone H3.1-like [K11253]
* 103017106: histone H3.3-like [K11253]
* 103017730: histone H3.2-like [K11253]
* 103019017: histone H3.1-like [K11253]
* 103020394: histone H3.1-like [K11253]
* 103020402: histone H3-like centromeric protein CSE4-like [K11253]
* 102997494: histone H4-like [K11254]
* 102997883: histone H4-like [K11254]
* 102999720: histone H4-like [K11254]
* 103000003: histone H4-like [K11254]
* 103004316: histone H4-like [K11254]
* 103016424: uncharacterized LOC103016424 [K11254]
* HAT1 (103014842): histone acetyltransferase 1 [K11303; EC 2.3.1.48]
* HDAC3 (103013037): histone deacetylase 3 [K11404; EC 3.5.1.98]
* HDAC8 (103005377): histone deacetylase 8 [K11405; EC 3.5.1.98]
* HDAC8 (103017578): histone deacetylase 8-like [K11405; EC 3.5.1.98]
* HDAC5 (103005269): histone deacetylase 5 [K11406; EC 3.5.1.98]
* HDAC4 (103006122): histone deacetylase 4 [K11406; EC 3.5.1.98]
* HDAC6 (103007075): histone deacetylase 6 [K11407; EC 3.5.1.98]
* HDAC7 (103006780): histone deacetylase 7 [K11408; EC 3.5.1.98]
* HDAC9 (103001313): histone deacetylase 9 [K11409; EC 3.5.1.98]
* HDAC11 (103015316): histone deacetylase 11 [K11418; EC 3.5.1.98]
* SLC29A2 (103006931): solute carrier family 29 member 2 [K15014]
* SLC29A1 (103010447): solute carrier family 29 member 1 (Augustine blood group) [K15014]
* SLC29A3 (103013576): solute carrier family 29 member 3 [K15014]
* PPP1R1B (102998795): protein phosphatase 1 regulatory inhibitor subunit 1B [K15494]
* PDYN (103016914): prodynorphin [K15840]
* PKIA (102998908): cAMP-dependent protein kinase inhibitor alpha [K15985]
* SHC2 (103006868): SHC adaptor protein 2 [K17447]
* SHC3 (103017986): SHC adaptor protein 3 [K17448]
* SHC4 (102999132): SHC adaptor protein 4 [K17449]
* HDAC10 (103007516): histone deacetylase 10 [K18671; EC 3.5.1.98]

The pathway described above: Alcoholism - Balaenoptera acutorostrata scammoni (minke whale)
KEGG pathway bacu05034
Class: Human Diseases > Substance dependence

Alcoholism, also called dependence on alcohol (ethanol), is a chronic relapsing disorder that is progressive and has serious detrimental health outcomes. As one of the primary mediators of the rewarding effects of alcohol, dopaminergic ventral tegmental area (VTA) projections to the nucleus accumbens (NAc) have been identified. Acute exposure to alcohol stimulates dopamine release into the NAc, which activates D1 receptors, stimulating PKA signaling and subsequent CREB-mediated gene expression, whereas chronic alcohol exposure leads to an adaptive downregulation of this pathway, in particular of CREB function. The decreased CREB function in the NAc may promote the intake of drugs of abuse to achieve an increase in reward and thus may be involved in the regulation of positive affective states of addiction. PKA signaling also affects NMDA receptor activity and may play an important role in neuroadaptation in response to chronic alcohol exposure.
